Malonyl-CoA biosynthesis in Paenibacillus phyllosphaerae

Class: Lipid metabolism. Proteins placed by automatic annotation (unreviewed entries).

Sub-pathway: malonyl-CoA from acetyl-CoA
Step 1 of 1: biotin carboxylase (EC 6.3.4.14). Genes: FHS18_001230 (A0A7W5AV05)
  N(6)-biotinyl-L-lysyl-[protein] + hydrogencarbonate + ATP = N(6)-carboxybiotinyl-L-lysyl-[protein] + ADP + phosphate + H(+) [RHEA:13501]
Step 1 of 1: acetyl-CoA carboxytransferase (EC 2.1.3.15). Genes: accA (FHS18_000293, A0A7W5FKK6), accD (FHS18_000294, A0A7W5FKL8)
  N(6)-carboxybiotinyl-L-lysyl-[protein] + acetyl-CoA = N(6)-biotinyl-L-lysyl-[protein] + malonyl-CoA [RHEA:54728]
